# Nucleotide excision repair - Rahnella sikkimica
KEGG pathway rox03420
Organism: Rahnella sikkimica (Prokaryotes > Bacteria > Enterobacteria > Rahnella)
The steps and any description are KEGG's general ones. This genome's genes are matched to them by orthology.
Class: Genetic Information Processing > Replication and repair

Genes:
  BV494_09610: transcription-repair coupling factor [K03723; EC 5.6.2.4]
  BV494_18660: excinuclease ABC subunit A [K03701]
  BV494_09965: excinuclease ABC subunit C [K03703]
  BV494_17860: DNA helicase II [K03657; EC 5.6.2.4]
  BV494_16935: DNA polymerase I [K02335; EC 2.7.7.7]
  ligA (BV494_00810): DNA ligase (NAD(+)) LigA [K01972; EC 6.5.1.2]
  BV494_17045: DNA ligase B [K01972; EC 6.5.1.2]
